Response to Aluminum stress

Organism: Oryza meyeriana var. granulata
Source: Plant Reactome R-OGR-9639136; GO: response to aluminum ion (GO:0010044)

Inferred computationally, by protein orthology, from the curated rice pathway; names of forms and residue numbers follow that pathway's proteins.

Part of: Response to heavy metals

Steps (the source gives no order; links and order are inferred where one step's product is used by another):

Step 1: Influx of Al3+
Al3+ [extracellular region] -> Al3+ [cytosol]
Enzyme or catalyst: Homologues of NRAMP1 [plasma membrane], aluminum ion transmembrane transporter activity
Where:
  Al3+ = aluminium(3+)
  Homologues of NRAMP1 = any of GrLcomp902600_c0_seq1, GrLcomp105078_c0_seq1, GrLcomp100972_c0_seq1, GrLcomp23293_c0_seq1, GrLcomp61889_c0_seq1, GrLcomp72621_c0_seq1, GrLcomp2228726_c0_seq1, GrLcomp61844_c0_seq1
Followed by: step 2

Step 2: Sequesteration of Al
Al3+ [cytosol] -> Al3+ [plant-type vacuole lumen]
Enzyme or catalyst: Homologues of ALS1 [plant-type vacuole membrane], ABC-type transporter activity
Where:
  Homologues of ALS1 = any of GrLcomp63052_c0_seq1, GrLcomp131075_c0_seq1

Step 3: Efflux of UDP-Glucose
UDP-Glc [cytosol] -> UDP-Glc [extracellular region]
Enzyme or catalyst: STAR1:STAR2 [plasma membrane], UDP-glucose transmembrane transporter activity
Where:
  UDP-Glc = UDP-alpha-D-glucose(2-)
  STAR1:STAR2 = complex of Homologues of STAR1, GrLcomp108615_c0_seq1
  Homologues of STAR1 = any of GrLcomp96985_c0_seq2, GrLcomp96985_c0_seq1, GrLcomp103488_c0_seq1, GrLcomp103488_c0_seq2

Step 4: Influx of Mg++
Mg2+ [extracellular region] -> Mg2+ [cytosol]
Enzyme or catalyst: Homologues of MGT1 [plasma membrane], magnesium ion transmembrane transporter activity
Where:
  Homologues of MGT1 = any of GrLcomp93986_c0_seq2, GrLcomp54259_c0_seq1, GrLcomp29539_c0_seq1, GrLcomp107228_c0_seq1, GrLcomp93986_c0_seq1

Step 5: Efflux of citrate
CIT [cytosol] -> CIT [extracellular region]
Enzyme or catalyst: Homologues of FRDL2 [plasma membrane], citrate transmembrane transporter activity
Where:
  CIT = citrate(3-)
  Homologues of FRDL2 = any of GrLcomp100995_c0_seq2, GrLcomp99332_c0_seq4, GrLcomp100995_c0_seq1, GrLcomp99332_c0_seq1, GrLcomp99332_c0_seq3, GrLcomp100995_c0_seq4, GrLcomp99332_c0_seq2, GrLcomp100995_c0_seq3

Genes (28): GrLcomp100972_c0_seq1, GrLcomp100995_c0_seq1, GrLcomp100995_c0_seq2, GrLcomp100995_c0_seq3, GrLcomp100995_c0_seq4, GrLcomp103488_c0_seq1, GrLcomp103488_c0_seq2, GrLcomp105078_c0_seq1, GrLcomp107228_c0_seq1, GrLcomp108615_c0_seq1, GrLcomp131075_c0_seq1, GrLcomp2228726_c0_seq1, GrLcomp23293_c0_seq1, GrLcomp29539_c0_seq1, GrLcomp54259_c0_seq1, GrLcomp61844_c0_seq1, GrLcomp61889_c0_seq1, GrLcomp63052_c0_seq1, GrLcomp72621_c0_seq1, GrLcomp902600_c0_seq1, GrLcomp93986_c0_seq1, GrLcomp93986_c0_seq2, GrLcomp96985_c0_seq1, GrLcomp96985_c0_seq2, GrLcomp99332_c0_seq1, GrLcomp99332_c0_seq2, GrLcomp99332_c0_seq3, GrLcomp99332_c0_seq4